A KEGG organism pathway
Organism: Ruminococcus torques (Prokaryotes > Bacteria > Clostridia > Mediterraneibacter)
Projected from a reference pathway through KEGG orthologs, so not all of it need apply to this organism.

## Reaction sequence 1
Step 1: Chorismate => Anthranilate. Chorismate + Ammonia <=> Anthranilate + Pyruvate + H2O (R00985, EC 4.1.3.27). Catalysed by anthranilate synthase component I: RTO_07760; anthranilate synthase component II: RTO_07750. Alternatively: Chorismate + L-Glutamine <=> Anthranilate + Pyruvate + L-Glutamate (R00986, EC 4.1.3.27). Catalysed by anthranilate synthase component I: RTO_07760; anthranilate synthase component II: RTO_07750.
Step 2: Anthranilate <=> N-(5-Phospho-D-ribosyl)anthranilate. N-(5-Phospho-D-ribosyl)anthranilate + Diphosphate <=> Anthranilate + 5-Phospho-alpha-D-ribose 1-diphosphate (R01073, EC 2.4.2.18). Catalysed by anthranilate phosphoribosyltransferase: RTO_07740.
Step 3: N-(5-Phospho-D-ribosyl)anthranilate <=> 1-(2-Carboxyphenylamino)-1-deoxy-D-ribulose 5-phosphate (R03509, EC 5.3.1.24). Catalysed by phosphoribosylanthranilate isomerase: RTO_07720.
Step 4: 1-(2-Carboxyphenylamino)-1-deoxy-D-ribulose 5-phosphate <=> Indoleglycerol phosphate. 1-(2-Carboxyphenylamino)-1-deoxy-D-ribulose 5-phosphate <=> Indoleglycerol phosphate + CO2 + H2O (R03508, EC 4.1.1.48). Catalysed by indole-3-glycerol phosphate synthase: RTO_07730.
Step 5: Indoleglycerol phosphate <=> L-Tryptophan. L-Serine + Indoleglycerol phosphate <=> L-Tryptophan + D-Glyceraldehyde 3-phosphate + H2O (R02722, EC 4.2.1.20). Catalysed by tryptophan synthase alpha chain: RTO_07700; tryptophan synthase beta chain: RTO_07710.

## Reaction sequence 2 (genes listed for only part of it)
Step 1: Phosphoenolpyruvate + D-Erythrose 4-phosphate => 2-Dehydro-3-deoxy-D-arabino-heptonate 7-phosphate. Phosphoenolpyruvate + D-Erythrose 4-phosphate + H2O <=> 2-Dehydro-3-deoxy-D-arabino-heptonate 7-phosphate + Orthophosphate (R01826, EC 2.5.1.54). Catalysed by 3-deoxy-7-phosphoheptulonate synthase: RTO_27430; 3-deoxy-7-phosphoheptulonate synthase: RTO_26110.
Step 2: 2-Dehydro-3-deoxy-D-arabino-heptonate 7-phosphate => 3-Dehydroquinate. 2-Dehydro-3-deoxy-D-arabino-heptonate 7-phosphate <=> 3-Dehydroquinate + Orthophosphate (R03083, EC 4.2.3.4). Catalysed by 3-dehydroquinate synthase: RTO_26100.
Step 3: 3-Dehydroquinate <=> 3-Dehydroshikimate. 3-Dehydroquinate <=> 3-Dehydroshikimate + H2O (R03084, EC 4.2.1.10). Catalysed by 3-dehydroquinate dehydratase I: RTO_15120.
Step 4: 3-Dehydroshikimate <=> Shikimate. Reaction R02413. No gene is listed for this step.
Step 5: Shikimate => Shikimate 3-phosphate. ATP + Shikimate <=> ADP + Shikimate 3-phosphate (R02412, EC 2.7.1.71). Catalysed by shikimate kinase: RTO_32450, RTO_30280.
Step 6: Shikimate 3-phosphate <=> 5-O-(1-Carboxyvinyl)-3-phosphoshikimate. Phosphoenolpyruvate + Shikimate 3-phosphate <=> Orthophosphate + 5-O-(1-Carboxyvinyl)-3-phosphoshikimate (R03460, EC 2.5.1.19). Catalysed by 3-phosphoshikimate 1-carboxyvinyltransferase: RTO_04720.
Step 7: 5-O-(1-Carboxyvinyl)-3-phosphoshikimate => Chorismate. 5-O-(1-Carboxyvinyl)-3-phosphoshikimate <=> Chorismate + Orthophosphate (R01714, EC 4.2.3.5). Catalysed by chorismate synthase: RTO_20010.

## Reaction sequence 3
Step 1: Chorismate <=> Prephenate (R01715, EC 5.4.99.5). Catalysed by chorismate mutase / prephenate dehydratase: RTO_27470.
Step 2: Prephenate <=> 3-(4-Hydroxyphenyl)pyruvate. Prephenate + NAD+ <=> 3-(4-Hydroxyphenyl)pyruvate + CO2 + NADH + H+ (R01728, EC 1.3.1.12). Catalysed by prephenate dehydrogenase: RTO_04730.
Step 3: 3-(4-Hydroxyphenyl)pyruvate <=> L-Tyrosine. L-Tyrosine + 2-Oxoglutarate <=> 3-(4-Hydroxyphenyl)pyruvate + L-Glutamate (R00734, EC 2.6.1.1, 2.6.1.9). Catalysed by histidinol-phosphate aminotransferase: RTO_17920; aspartate aminotransferase: RTO_17910.

## Further reactions
  Prephenate => Phenylpyruvate. Prephenate <=> Phenylpyruvate + H2O + CO2 (R01373, EC 4.2.1.51). Catalysed by chorismate mutase / prephenate dehydratase: RTO_27470.
  Phenylpyruvate <=> L-Phenylalanine. L-Phenylalanine + 2-Oxoglutarate <=> Phenylpyruvate + L-Glutamate (R00694, EC 2.6.1.1, 2.6.1.9). Catalysed by histidinol-phosphate aminotransferase: RTO_17920; aspartate aminotransferase: RTO_17910.
  L-Arogenate => L-Phenylalanine. L-Arogenate <=> L-Phenylalanine + H2O + CO2 (R00691, EC 4.2.1.51). Catalysed by chorismate mutase / prephenate dehydratase: RTO_27470.
  Indoleglycerol phosphate <=> Indole. Indoleglycerol phosphate <=> Indole + D-Glyceraldehyde 3-phosphate (R02340, EC 4.2.1.20). Catalysed by tryptophan synthase alpha chain: RTO_07700; tryptophan synthase beta chain: RTO_07710.
  Indole => L-Tryptophan. L-Serine + Indole <=> L-Tryptophan + H2O (R00674, EC 4.2.1.20). Catalysed by tryptophan synthase alpha chain: RTO_07700; tryptophan synthase beta chain: RTO_07710.

The pathway described above: Phenylalanine, tyrosine and tryptophan biosynthesis - Ruminococcus torques
KEGG pathway rto00400
Class: Metabolism > Amino acid metabolism

## Modules complete in this genome
  Tryptophan biosynthesis, chorismate => tryptophan (M00023)
